Benzoate degradation - Starkeya sp. ORNL1
KEGG pathway star00362
Organism: Starkeya sp. ORNL1 (Prokaryotes > Bacteria > Alphaproteobacteria > Starkeya)
Projected from a reference pathway through KEGG orthologs, so not all of it need apply to this organism.
Class: Metabolism > Xenobiotics biodegradation and metabolism

## Catechol ortho-cleavage, catechol => 3-oxoadipate (module M00568, partly present)
Step 1: Catechol => cis,cis-Muconate. Catechol + Oxygen <=> cis,cis-Muconate (R00817, EC 1.13.11.1). Catalysed by catechol 1,2-dioxygenase: G3545_07190.
Step 2: cis,cis-Muconate <=> (S)-5-Oxo-2,5-dihydrofuran-2-acetate. Reaction R06989. No gene is listed for this step.
Step 3: (S)-5-Oxo-2,5-dihydrofuran-2-acetate <=> 2-Oxo-2,3-dihydrofuran-5-acetate. Reaction R06990. No gene is listed for this step.
Step 4: 2-Oxo-2,3-dihydrofuran-5-acetate => 3-Oxoadipate. 2-Oxo-2,3-dihydrofuran-5-acetate + H2O <=> 3-Oxoadipate (R02991, EC 3.1.1.24). Catalysed by 3-oxoadipate enol-lactonase: G3545_21795, G3545_21800, G3545_24950, pcaD (G3545_12715).

## Further reactions
2-Oxocyclohexane-1-carbonyl-CoA => Pimeloyl-CoA. 2-Oxocyclohexane-1-carbonyl-CoA + H2O <=> Pimeloyl-CoA (R05592, EC 3.1.2.-). Catalysed by 2-ketocyclohexanecarboxyl-CoA hydrolase: G3545_19290.
Cyclohexane-1-carboxylate => trans-4-Hydroxycyclohexanecarboxylate. Cyclohexane-1-carboxylate + 2 Reduced ferredoxin + Oxygen + 2 H+ <=> trans-4-Hydroxycyclohexanecarboxylate + 2 Oxidized ferredoxin + H2O (R13327, EC 1.14.15.40). Catalysed by 3-phenylpropionate/trans-cinnamate dioxygenase ferredoxin reductase component: G3545_20165, G3545_12865; ferredoxin, 2Fe-2S: G3545_20170, G3545_00605.
Catechol => 2-Hydroxymuconate semialdehyde. Catechol + Oxygen <=> 2-Hydroxymuconate semialdehyde (R00816, EC 1.13.11.2). Catalysed by catechol 2,3-dioxygenase: G3545_24615.
2-Hydroxy-2,4-pentadienoate => 4-Hydroxy-2-oxopentanoate. 2-Hydroxy-2,4-pentadienoate + H2O <=> 4-Hydroxy-2-oxopentanoate (R02601, EC 4.2.1.80). Catalysed by 2-keto-4-pentenoate hydratase: G3545_13335, G3545_16150.
2-Hydroxymuconate <=> gamma-Oxalocrotonate (R03966, EC 5.3.2.6). Catalysed by 4-oxalocrotonate tautomerase: G3545_20570, G3545_23150, G3545_25835.
Benzene-1,2,4-triol => 3-Hydroxy-cis,cis-muconate. Benzene-1,2,4-triol + Oxygen <=> 3-Hydroxy-cis,cis-muconate (R04061, EC 1.13.11.37). Catalysed by hydroxyquinol 1,2-dioxygenase: G3545_26745.
2-Carboxy-2,5-dihydro-5-oxofuran-2-acetate <=> 2-Oxo-2,3-dihydrofuran-5-acetate. 2-Carboxy-2,5-dihydro-5-oxofuran-2-acetate <=> 2-Oxo-2,3-dihydrofuran-5-acetate + CO2 (R03470, EC 4.1.1.44). Catalysed by 4-carboxymuconolactone decarboxylase: G3545_13415, G3545_18430, G3545_05350.
Parapyruvate => Pyruvate. Parapyruvate <=> 2 Pyruvate (R00008, EC 4.1.3.17). Catalysed by 4-hydroxy-4-methyl-2-oxoglutarate aldolase: G3545_22270.
Glutaryl-CoA => Crotonoyl-CoA. Glutaryl-CoA + Electron-transferring flavoprotein <=> Crotonoyl-CoA + Reduced electron-transferring flavoprotein + CO2 (R02488, EC 1.3.8.6). Catalysed by glutaryl-CoA dehydrogenase: G3545_09525.
Crotonoyl-CoA => (S)-3-Hydroxybutanoyl-CoA. (S)-3-Hydroxybutanoyl-CoA <=> Crotonoyl-CoA + H2O (R03026, EC 4.2.1.17). Catalysed by enoyl-CoA hydratase: G3545_12545.
(S)-3-Hydroxybutanoyl-CoA => Acetoacetyl-CoA. (S)-3-Hydroxybutanoyl-CoA + NADP+ <=> Acetoacetyl-CoA + NADPH + H+ (R01976, EC 1.1.1.157). Catalysed by 3-hydroxybutyryl-CoA dehydrogenase: G3545_21165.
Acetoacetyl-CoA => Acetyl-CoA. 2 Acetyl-CoA <=> CoA + Acetoacetyl-CoA (R00238, EC 2.3.1.9). Catalysed by acetyl-CoA C-acetyltransferase: G3545_25530, G3545_12955.
2-Pyrone-4,6-dicarboxylate => (1E)-4-Oxobut-1-ene-1,2,4-tricarboxylate. 2-Pyrone-4,6-dicarboxylate + H2O <=> (1E)-4-Oxobut-1-ene-1,2,4-tricarboxylate (R04277, EC 3.1.1.57). Catalysed by 2-pyrone-4,6-dicarboxylate lactonase: G3545_13620, G3545_16175.
4-Carboxy-4-hydroxy-2-oxoadipate <=> Oxaloacetate + Pyruvate (R00350, EC 4.1.3.17). Catalysed by 4-hydroxy-4-methyl-2-oxoglutarate aldolase: G3545_22270.
3-Sulfocatechol => 2-Hydroxymuconate. 3-Sulfocatechol + Oxygen + H2O <=> 2-Hydroxymuconate + Sulfite (R07795, EC 1.13.11.2). Catalysed by catechol 2,3-dioxygenase: G3545_24615.
